Ribosome biogenesis in eukaryotes - Molossus molossus (Pallas's mastiff bat)
KEGG pathway mmf03008
Organism: Molossus molossus (Pallas's mastiff bat) (Eukaryotes > Animals > Mammals > Chiroptera)
Derived from the reference map by orthology, which does not show that the pathway is active here.
Class: Genetic Information Processing > Translation

[Genes]
CSNK2B (118621680): casein kinase II subunit beta [K03115]
CSNK2A1 (118619034): casein kinase II subunit alpha isoform X1 [K03097; EC 2.7.11.1]
118624312: LOW QUALITY PROTEIN: casein kinase II subunit alpha-like [K03097; EC 2.7.11.1]
CSNK2A2 (118638755): casein kinase II subunit alpha' isoform X1 [K03097; EC 2.7.11.1]
NOL6 (118630206): nucleolar protein 6 [K14544]
RRP7A (118624056): ribosomal RNA-processing protein 7 homolog A [K14545]
WDR43 (118630862): WD repeat-containing protein 43 [K14546]
UTP4 (118638200): U3 small nucleolar RNA-associated protein 4 homolog isoform X1 [K14548]
UTP15 (118642768): U3 small nucleolar RNA-associated protein 15 homolog [K14549]
HEATR1 (118640677): HEAT repeat-containing protein 1 isoform X1 [K14550]
WDR75 (118625749): WD repeat-containing protein 75 [K14552]
UTP18 (118634938): U3 small nucleolar RNA-associated protein 18 homolog [K14553]
WDR36 (118641734): WD repeat-containing protein 36 [K14554]
TBL3 (118641814): transducin beta-like protein 3 [K14555]
WDR3 (118637478): WD repeat-containing protein 3 isoform X1 [K14556]
UTP6 (118634679): U3 small nucleolar RNA-associated protein 6 homolog [K14557]
PWP2 (118617851): periodic tryptophan protein 2 homolog isoform X1 [K14558]
MPHOSPH10 (118640835): U3 small nucleolar ribonucleoprotein protein MPP10 [K14559]
IMP3 (118636393): U3 small nucleolar ribonucleoprotein protein IMP3 [K14560]
IMP4 (118624495): U3 small nucleolar ribonucleoprotein protein IMP4 [K14561]
TCOF1 (118615969): treacle protein isoform X1 [K14562]
FBL (118638587): rRNA 2'-O-methyltransferase fibrillarin [K14563; EC 2.1.1.-]
FBLL1 (118616558): rRNA/tRNA 2'-O-methyltransferase fibrillarin-like protein 1 [K14563; EC 2.1.1.-]
NOP56 (118618277): nucleolar protein 56 [K14564]
NOP58 (118625643): nucleolar protein 58 isoform X1 [K14565]
SNU13 (118623574): NHP2-like protein 1 [K12845]
DKC1 (118635616): H/ACA ribonucleoprotein complex subunit DKC1 [K11131; EC 5.4.99.-]
NHP2 (118615322): H/ACA ribonucleoprotein complex subunit 2 isoform X1 [K11129]
GAR1 (118640443): H/ACA ribonucleoprotein complex subunit 1 [K11128]
118623023: H/ACA ribonucleoprotein complex subunit 3-like [K11130]
118623185: H/ACA ribonucleoprotein complex subunit 3-like [K11130]
NOP10 (118638617): H/ACA ribonucleoprotein complex subunit 3 [K11130]
FCF1 (118619731): rRNA-processing protein FCF1 homolog isoform X1 [K14566]
118632473: rRNA-processing protein FCF1 homolog [K14566]
UTP14A (118635329): U3 small nucleolar RNA-associated protein 14 homolog A [K14567]
DROSHA (118641774): ribonuclease 3 isoform X1 [K03685; EC 3.1.26.3]
EMG1 (118623868): ribosomal RNA small subunit methyltransferase NEP1 isoform X1 [K14568; EC 2.1.1.260]
BMS1 (118632405): ribosome biogenesis protein BMS1 homolog isoform X1 [K14569]
NAT10 (118628018): RNA cytidine acetyltransferase [K14521; EC 2.3.1.-]
RCL1 (118629617): RNA 3'-terminal phosphate cyclase-like protein isoform X1 [K11108]
POP1 (118631569): ribonucleases P/MRP protein subunit POP1 [K01164; EC 3.1.26.5]
RPP38 (118643238): ribonuclease P protein subunit p38 [K14523; EC 3.1.26.5]
POP4 (118639444): ribonuclease P protein subunit p29 isoform X1 [K03538; EC 3.1.26.5]
POP5 (118640041): ribonuclease P/MRP protein subunit POP5 [K03537; EC 3.1.26.5]
RPP25 (118640220): LOW QUALITY PROTEIN: ribonuclease P protein subunit p25 [K14525; EC 3.1.26.5]
RPP25L (118629805): ribonuclease P protein subunit p25-like protein [K14525; EC 3.1.26.5]
POP7 (118642423): ribonuclease P protein subunit p20 [K14527; EC 3.1.26.5]
RPP30 (118632749): ribonuclease P protein subunit p30 isoform X1 [K03539; EC 3.1.26.5]
RPP40 (118626489): ribonuclease P protein subunit p40 [K14530; EC 3.1.26.5]
REXO5 (118642187): LOW QUALITY PROTEIN: RNA exonuclease 5 [K14570; EC 3.1.-.-]
REXO1 (118615834): RNA exonuclease 1 homolog isoform X1 [K14570; EC 3.1.-.-]
REXO2 (118627926): oligoribonuclease, mitochondrial [K13288; EC 3.1.-.-]
XRN1 (118617879): 5'-3' exoribonuclease 1 isoform X1 [K12618; EC 3.1.13.-]
XRN2 (118618205): 5'-3' exoribonuclease 2 isoform X1 [K12619; EC 3.1.13.-]
GTPBP4 (118635282): nucleolar GTP-binding protein 1 isoform X1 [K06943]
GNL2 (118626566): nucleolar GTP-binding protein 2 isoform X1 [K14537]
GNL3 (118633172): guanine nucleotide-binding protein-like 3 isoform X1 [K14538]
118619670: LOW QUALITY PROTEIN: guanine nucleotide-binding protein-like 3 [K14538]
GNL3L (118636018): guanine nucleotide-binding protein-like 3-like protein [K14538]
NVL (118640784): nuclear valosin-containing protein-like [K14571]
MDN1 (118620848): midasin [K14572]
RBM28 (118620456): RNA-binding protein 28 isoform X1 [K14573]
NOB1 (118638750): RNA-binding protein NOB1 [K11883]
RAN (118640207): GTP-binding nuclear protein Ran isoform X1 [K07936]
XPO1 (118630503): exportin-1 isoform X1 [K14290]
NMD3 (118617808): 60S ribosomal export protein NMD3 [K07562]
NXF1 (118627606): nuclear RNA export factor 1 isoform X1 [K14284]
118636154: LOW QUALITY PROTEIN: nuclear RNA export factor 2-like [K14284]
118636161: nuclear RNA export factor 2-like [K14284]
118636162: LOW QUALITY PROTEIN: nuclear RNA export factor 2-like [K14284]
118636163: LOW QUALITY PROTEIN: nuclear RNA export factor 3-like [K14284]
NXF3 (118636165): LOW QUALITY PROTEIN: nuclear RNA export factor 3 [K14284]
118636284: nuclear RNA export factor 2-like [K14284]
NXT1 (118618745): NTF2-related export protein 1 [K14285]
NXT2 (118636374): NTF2-related export protein 2 isoform X1 [K14285]
EIF6 (118619085): eukaryotic translation initiation factor 6 [K03264]
SBDS (118642874): ribosome maturation protein SBDS [K14574]
EFL1 (118640869): elongation factor-like GTPase 1 [K14536; EC 3.6.5.-]
LSG1 (118617717): large subunit GTPase 1 homolog [K14539; EC 3.6.1.-]
AFG2A (118615634): ATPase family protein 2 homolog isoform X1 [K14575]
118617728: adenylate kinase isoenzyme 6-like [K18532; EC 2.7.4.3]
AK6 (118641777): adenylate kinase isoenzyme 6 [K18532; EC 2.7.4.3]
RIOK1 (118626346): serine/threonine-protein kinase RIO1 [K07178; EC 2.7.11.1]
RIOK2 (118641840): serine/threonine-protein kinase RIO2 [K07179; EC 2.7.11.1]
